Aminoacyl-tRNA biosynthesis - Helicobacter enhydrae
KEGG pathway het00970
Organism: Helicobacter enhydrae (Prokaryotes > Bacteria > Campylobacterota > Helicobacter)
Genes are placed on KEGG's reference pathway by orthology. The organism may not use every step.
Class: Genetic Information Processing > Translation

Reactions
L-Tyrosine => L-Tyrosyl-tRNA(Tyr). ATP + L-Tyrosine + tRNA(Tyr) <=> AMP + Diphosphate + L-Tyrosyl-tRNA(Tyr) (R02918, EC 6.1.1.1). Catalysed by tyrosyl-tRNA synthetase: BBW65_03120.
L-Alanine => L-Alanyl-tRNA. ATP + L-Alanine + tRNA(Ala) <=> AMP + Diphosphate + L-Alanyl-tRNA (R03038, EC 6.1.1.7). Catalysed by alanyl-tRNA synthetase: BBW65_02725.
L-Arginine => L-Arginyl-tRNA(Arg). ATP + L-Arginine + tRNA(Arg) <=> AMP + Diphosphate + L-Arginyl-tRNA(Arg) (R03646, EC 6.1.1.19). Catalysed by arginyl-tRNA synthetase: BBW65_06320.
L-Asparaginyl-tRNA(Asn) => L-Aspartyl-tRNA(Asn). L-Asparaginyl-tRNA(Asn) + L-Glutamate + Orthophosphate + ADP <=> L-Aspartyl-tRNA(Asn) + L-Glutamine + ATP + H2O (R04212, EC 6.3.5.6). Catalysed by aspartyl-tRNA(Asn)/glutamyl-tRNA(Gln) amidotransferase subunit A: BBW65_02350; aspartyl-tRNA(Asn)/glutamyl-tRNA(Gln) amidotransferase subunit B: gatB (BBW65_06220); aspartyl-tRNA(Asn)/glutamyl-tRNA(Gln) amidotransferase subunit C: BBW65_03810.
L-Cysteine => L-Cysteinyl-tRNA(Cys). ATP + L-Cysteine + tRNA(Cys) <=> AMP + Diphosphate + L-Cysteinyl-tRNA(Cys) (R03650, EC 6.1.1.16). Catalysed by cysteinyl-tRNA synthetase: BBW65_04420.
Glutaminyl-tRNA => L-Glutamyl-tRNA(Gln). Glutaminyl-tRNA + L-Glutamate + Orthophosphate + ADP <=> L-Glutamyl-tRNA(Gln) + L-Glutamine + ATP + H2O (R03905, EC 6.3.5.7). Catalysed by aspartyl-tRNA(Asn)/glutamyl-tRNA(Gln) amidotransferase subunit A: BBW65_02350; aspartyl-tRNA(Asn)/glutamyl-tRNA(Gln) amidotransferase subunit B: gatB; aspartyl-tRNA(Asn)/glutamyl-tRNA(Gln) amidotransferase subunit C: BBW65_03810.
Glycine => Glycyl-tRNA(Gly). ATP + Glycine + tRNA(Gly) <=> AMP + Diphosphate + Glycyl-tRNA(Gly) (R03654, EC 6.1.1.14). Catalysed by glycyl-tRNA synthetase alpha chain: BBW65_01810; glycyl-tRNA synthetase beta chain: BBW65_01525.
L-Histidine => L-Histidyl-tRNA(His). ATP + L-Histidine + tRNA(His) <=> AMP + Diphosphate + L-Histidyl-tRNA(His) (R03655, EC 6.1.1.21). Catalysed by histidyl-tRNA synthetase: BBW65_06595.
L-Isoleucine => L-Isoleucyl-tRNA(Ile). ATP + L-Isoleucine + tRNA(Ile) <=> AMP + Diphosphate + L-Isoleucyl-tRNA(Ile) (R03656, EC 6.1.1.5). Catalysed by isoleucyl-tRNA synthetase: BBW65_04850.
L-Leucine => L-Leucyl-tRNA. ATP + L-Leucine + tRNA(Leu) <=> AMP + Diphosphate + L-Leucyl-tRNA (R03657, EC 6.1.1.4). Catalysed by leucyl-tRNA synthetase: BBW65_02645.
L-Lysine => L-Lysyl-tRNA. ATP + L-Lysine + tRNA(Lys) <=> AMP + Diphosphate + L-Lysyl-tRNA (R03658, EC 6.1.1.6). Catalysed by lysyl-tRNA synthetase, class II: BBW65_07300.
L-Methionine => L-Methionyl-tRNA. ATP + L-Methionine + tRNA(Met) <=> AMP + Diphosphate + L-Methionyl-tRNA (R03659, EC 6.1.1.10). Catalysed by methionyl-tRNA synthetase: BBW65_06155.
L-Methionyl-tRNA + 10-Formyltetrahydrofolate <=> Tetrahydrofolate + N-Formylmethionyl-tRNA (R03940, EC 2.1.2.9). Catalysed by methionyl-tRNA formyltransferase: BBW65_06405.
L-Phenylalanine => L-Phenylalanyl-tRNA(Phe). ATP + L-Phenylalanine + tRNA(Phe) <=> AMP + Diphosphate + L-Phenylalanyl-tRNA(Phe) (R03660, EC 6.1.1.20). Catalysed by phenylalanyl-tRNA synthetase alpha chain: BBW65_02780; phenylalanyl-tRNA synthetase beta chain: BBW65_02785.
L-Proline => L-Prolyl-tRNA(Pro). ATP + L-Proline + tRNA(Pro) <=> AMP + Diphosphate + L-Prolyl-tRNA(Pro) (R03661, EC 6.1.1.15). Catalysed by prolyl-tRNA synthetase: BBW65_01040.
L-Serine => L-Seryl-tRNA(Ser). ATP + L-Serine + tRNA(Ser) <=> AMP + Diphosphate + L-Seryl-tRNA(Ser) (R03662, EC 6.1.1.11). Catalysed by seryl-tRNA synthetase: BBW65_06675.
L-Threonine => L-Threonyl-tRNA(Thr). ATP + L-Threonine + tRNA(Thr) <=> AMP + Diphosphate + L-Threonyl-tRNA(Thr) (R03663, EC 6.1.1.3). Catalysed by threonyl-tRNA synthetase: BBW65_02275.
L-Tryptophan => L-Tryptophanyl-tRNA(Trp). ATP + L-Tryptophan + tRNA(Trp) <=> AMP + Diphosphate + L-Tryptophanyl-tRNA(Trp) (R03664, EC 6.1.1.2). Catalysed by tryptophanyl-tRNA synthetase: BBW65_01835.
L-Valine => L-Valyl-tRNA(Val). ATP + L-Valine + tRNA(Val) <=> AMP + Diphosphate + L-Valyl-tRNA(Val) (R03665, EC 6.1.1.9). Catalysed by valyl-tRNA synthetase: BBW65_03765.
L-Aspartate => L-Aspartyl-tRNA(Asp). tRNA(Asp) + L-Aspartate + ATP <=> L-Aspartyl-tRNA(Asp) + Diphosphate + AMP (R05577, EC 6.1.1.12). Catalysed by aspartyl-tRNA synthetase: BBW65_07430.
L-Glutamate => L-Glutamyl-tRNA(Glu). tRNA(Glu) + L-Glutamate + ATP <=> L-Glutamyl-tRNA(Glu) + Diphosphate + AMP (R05578, EC 6.1.1.17). Catalysed by glutamyl-tRNA synthetase: BBW65_03100.
L-Serine => L-Seryl-tRNA(Sec). ATP + L-Serine + tRNA(Sec) <=> AMP + Diphosphate + L-Seryl-tRNA(Sec) (R08218, EC 6.1.1.11). Catalysed by seryl-tRNA synthetase: BBW65_06675.
L-Seryl-tRNA(Sec) => L-Selenocysteinyl-tRNA(Sec). L-Seryl-tRNA(Sec) + Selenophosphoric acid <=> L-Selenocysteinyl-tRNA(Sec) + Orthophosphate (R08219, EC 2.9.1.1). Catalysed by L-seryl-tRNA(Ser) seleniumtransferase: BBW65_05990.

Other genes on the map
BBW65_07615: tRNA-Ala [K14218]
BBW65_05225: tRNA-Ala [K14218]
BBW65_02540: tRNA-Ala [K14218]
BBW65_04940: tRNA-Arg [K14219]
BBW65_06925: tRNA-Arg [K14219]
BBW65_07705: tRNA-Arg [K14219]
BBW65_04935: tRNA-Arg [K14219]
BBW65_00090: tRNA-Arg [K14219]
BBW65_06130: tRNA-Asn [K14220]
BBW65_03275: tRNA-Asp [K14221]
BBW65_06635: tRNA-Cys [K14222]
BBW65_05995: tRNA-Gln [K14223]
BBW65_03265: tRNA-Glu [K14224]
BBW65_04330: tRNA-Gly [K14225]
BBW65_06625: tRNA-Gly [K14225]
BBW65_04930: tRNA-His [K14226]
BBW65_02545: tRNA-Ile [K14227]
BBW65_05220: tRNA-Ile [K14227]
BBW65_00460: tRNA-Leu [K14228]
BBW65_00515: tRNA-Leu [K14228]
BBW65_06630: tRNA-Leu [K14228]
BBW65_00510: tRNA-Leu [K14228]
BBW65_03260: tRNA-Lys [K14229]
BBW65_01630: tRNA-Met [K14230]
BBW65_06000: tRNA-Met [K14230]
BBW65_06910: tRNA-Met [K14230]
BBW65_05940: tRNA-Phe [K14231]
BBW65_04925: tRNA-Pro [K14232]
BBW65_01815: tRNA-Pro [K14232]
BBW65_00655: tRNA-Ser [K14233]
BBW65_02715: tRNA-Ser [K14233]
BBW65_06640: tRNA-Ser [K14233]
BBW65_04325: tRNA-Thr [K14234]
BBW65_04340: tRNA-Thr [K14234]
BBW65_04310: tRNA-Trp [K14235]
BBW65_04335: tRNA-Tyr [K14236]
BBW65_03270: tRNA-Val [K14237]
BBW65_07610: tRNA-Val [K14237]
